DTTP biosynthesis in Saccharomonospora glauca K62

Class: Pyrimidine metabolism. Proteins placed by automatic annotation (unreviewed entries).

Member: thymidylate synthase (FAD) (EC 2.1.1.148). Genes: thyX (SacglDRAFT_02839, I1D450)
  dUMP + (6R)-5,10-methylene-5,6,7,8-tetrahydrofolate + NADPH + H(+) = dTMP + (6S)-5,6,7,8-tetrahydrofolate + NADP(+) [RHEA:29043]
